# Terpenoid backbone biosynthesis - Desulfobaculum bizertense
KEGG pathway pbiz00900
Organism: Desulfobaculum bizertense (Prokaryotes > Bacteria > Thermodesulfobacteriota > Desulfobaculum)
The steps and any description are KEGG's general ones. This genome's genes are matched to them by orthology.
Class: Metabolism > Metabolism of terpenoids and polyketides

C5 isoprenoid biosynthesis, non-mevalonate pathway (module M00096, complete in this genome)
(1) D-Glyceraldehyde 3-phosphate + Pyruvate <=> 1-Deoxy-D-xylulose 5-phosphate. Pyruvate + D-Glyceraldehyde 3-phosphate <=> 1-Deoxy-D-xylulose 5-phosphate + CO2 (R05636, EC 2.2.1.7). Catalysed by 1-deoxy-D-xylulose-5-phosphate synthase: dxs (LWC08_07345).
(2) 1-Deoxy-D-xylulose 5-phosphate => 2-C-Methyl-D-erythritol 4-phosphate. 2-C-Methyl-D-erythritol 4-phosphate + NADP+ <=> 1-Deoxy-D-xylulose 5-phosphate + NADPH + H+ (R05688, EC 1.1.1.267). Catalysed by 1-deoxy-D-xylulose-5-phosphate reductoisomerase: dxr (LWC08_08390).
(3) 2-C-Methyl-D-erythritol 4-phosphate => 4-(Cytidine 5'-diphospho)-2-C-methyl-D-erythritol. 2-C-Methyl-D-erythritol 4-phosphate + CTP <=> 4-(Cytidine 5'-diphospho)-2-C-methyl-D-erythritol + Diphosphate (R05633, EC 2.7.7.60). Catalysed by 2-C-methyl-D-erythritol 4-phosphate cytidylyltransferase / 2-C-methyl-D-erythritol 2,4-cyclodiphosphate synthase: ispD (LWC08_05370).
(4) 4-(Cytidine 5'-diphospho)-2-C-methyl-D-erythritol => 2-Phospho-4-(cytidine 5'-diphospho)-2-C-methyl-D-erythritol. 4-(Cytidine 5'-diphospho)-2-C-methyl-D-erythritol + ATP <=> 2-Phospho-4-(cytidine 5'-diphospho)-2-C-methyl-D-erythritol + ADP (R05634, EC 2.7.1.148). Catalysed by 4-diphosphocytidyl-2-C-methyl-D-erythritol kinase: ispE (LWC08_02635).
(5) 2-Phospho-4-(cytidine 5'-diphospho)-2-C-methyl-D-erythritol => 2-C-Methyl-D-erythritol 2,4-cyclodiphosphate. 2-Phospho-4-(cytidine 5'-diphospho)-2-C-methyl-D-erythritol <=> 2-C-Methyl-D-erythritol 2,4-cyclodiphosphate + CMP (R05637, EC 4.6.1.12). Catalysed by 2-C-methyl-D-erythritol 4-phosphate cytidylyltransferase / 2-C-methyl-D-erythritol 2,4-cyclodiphosphate synthase: ispD.
(6) 2-C-Methyl-D-erythritol 2,4-cyclodiphosphate => 1-Hydroxy-2-methyl-2-butenyl 4-diphosphate. 2-C-Methyl-D-erythritol 2,4-cyclodiphosphate + 2 Reduced ferredoxin <=> 1-Hydroxy-2-methyl-2-butenyl 4-diphosphate + H2O + 2 Oxidized ferredoxin (R08689, EC 1.17.7.1). Catalysed by (E)-4-hydroxy-3-methylbut-2-enyl-diphosphate synthase: ispG (LWC08_07375). Alternatively: 1-Hydroxy-2-methyl-2-butenyl 4-diphosphate + H2O + Oxidized flavodoxin <=> 2-C-Methyl-D-erythritol 2,4-cyclodiphosphate + Reduced flavodoxin (R10859, EC 1.17.7.3). Catalysed by (E)-4-hydroxy-3-methylbut-2-enyl-diphosphate synthase: ispG.
(7) 1-Hydroxy-2-methyl-2-butenyl 4-diphosphate => Isopentenyl diphosphate. 1-Hydroxy-2-methyl-2-butenyl 4-diphosphate + 2 Reduced ferredoxin + 2 H+ <=> Isopentenyl diphosphate + 2 Oxidized ferredoxin + H2O (R05884, EC 1.17.7.4). Catalysed by 4-hydroxy-3-methylbut-2-en-1-yl diphosphate reductase: ispH (LWC08_05915).
(8) Isopentenyl diphosphate <=> Dimethylallyl diphosphate (R01123, EC 5.3.3.2). Catalysed by isopentenyl-diphosphate Delta-isomerase: LWC08_04440.

C10-C20 isoprenoid biosynthesis, bacteria (module M00364, complete in this genome)
(1) Dimethylallyl diphosphate + Isopentenyl diphosphate => Geranyl diphosphate. Dimethylallyl diphosphate + Isopentenyl diphosphate <=> Diphosphate + Geranyl diphosphate (R01658, EC 2.5.1.1). Catalysed by geranylgeranyl diphosphate synthase, type II: LWC08_07350.
(2) Geranyl diphosphate + Isopentenyl diphosphate => trans,trans-Farnesyl diphosphate. Geranyl diphosphate + Isopentenyl diphosphate <=> Diphosphate + trans,trans-Farnesyl diphosphate (R02003, EC 2.5.1.10). Catalysed by geranylgeranyl diphosphate synthase, type II: LWC08_07350.
(3) trans,trans-Farnesyl diphosphate + Isopentenyl diphosphate => Geranylgeranyl diphosphate. trans,trans-Farnesyl diphosphate + Isopentenyl diphosphate <=> Diphosphate + Geranylgeranyl diphosphate (R02061, EC 2.5.1.29). Catalysed by geranylgeranyl diphosphate synthase, type II: LWC08_07350.

Further reactions
  trans-Anhydromevalonate 5-phosphate => Isopentenyl phosphate. trans-Anhydromevalonate 5-phosphate <=> Isopentenyl phosphate + CO2 (R12895, EC 4.1.1.126). Catalysed by flavin prenyltransferase: LWC08_01110.
  1-Hydroxy-2-methyl-2-butenyl 4-diphosphate => Dimethylallyl diphosphate. Dimethylallyl diphosphate + 2 Oxidized ferredoxin + H2O <=> 1-Hydroxy-2-methyl-2-butenyl 4-diphosphate + 2 Reduced ferredoxin + 2 H+ (R08210, EC 1.17.7.4). Catalysed by 4-hydroxy-3-methylbut-2-en-1-yl diphosphate reductase: ispH.
  trans,trans-Farnesyl diphosphate => di-trans,poly-cis-Undecaprenyl diphosphate. trans,trans-Farnesyl diphosphate + 8 Isopentenyl diphosphate <=> di-trans,poly-cis-Undecaprenyl diphosphate + 8 Diphosphate (R06447, EC 2.5.1.31). Catalysed by undecaprenyl diphosphate synthase: uppS (LWC08_08380).
  trans,trans-Farnesyl diphosphate => all-trans-Octaprenyl diphosphate. trans,trans-Farnesyl diphosphate + 5 Isopentenyl diphosphate <=> all-trans-Octaprenyl diphosphate + 5 Diphosphate (R09248, EC 2.5.1.90). Catalysed by octaprenyl-diphosphate synthase: LWC08_10930.
  S-Farnesyl protein => Protein C-terminal S-farnesyl-L-cysteine. S-Farnesyl protein + H2O <=> Protein C-terminal S-farnesyl-L-cysteine + Peptide (R09845, EC 3.4.24.84). Catalysed by STE24 endopeptidase: LWC08_00345.

Modules complete in this genome
  C10-C20 isoprenoid biosynthesis, bacteria (M00364)
  C5 isoprenoid biosynthesis, non-mevalonate pathway (M00096)
